Gut microbiome atlas model msp_0791: Drug metabolism - other enzymes
Organism: unclassified Oscillibacter (metagenomic species pangenome msp_0791)
11 reactions.
The model file names no subsystems; reactions are grouped by the subsystem or pathway that their identifiers have in BiGG, VMH, KEGG or MetaCyc, so a group may be only a fragment of its pathway.

1. 5'-deoxy-5-fluorocytidine aminohydrolase, EC 3.5.4.5
   NH3 + Doxifluridine => H2O + H+ + 5'-Deoxy-5-fluorocytidine  (cytosol)

2. 5,6-dihydro-5-fluorouracil amidohydrolase, EC 3.5.2.2
   H2O + 5-Fluorodihydrouracil => H+ + 2-Fluoro-3-ureidopropionic acid  (cytosol)

3. 5-fluorouridine:phosphate alpha-D-ribosyltransferase, EC 2.4.2.3
   Ribose 1-phosphate + 5-FU <=> Phosphate + H+ + 5-Fluorouridine  (cytosol)

4. ATP:5-fluorouridine 5'-phosphotransferase, EC 2.7.1.48
   ATP + 5-Fluorouridine <=> ADP + 5-Fluorouridine monophosphate  (cytosol)

5. 5-fluorouridine monophosphate:diphosphate, EC 2.4.2.10
   PRPP + 5-FU => PPi + 5-Fluorouridine monophosphate  (cytosol)

6. ATP:5-fluorodeoxyuridine 5'-phosphotransferase, EC 2.7.1.21
   ATP + Floxuridine => ADP + 5-Fluorodeoxyuridine monophosphate  (cytosol)

7. 6-thioinosine 5'-monophosphate:diphosphate, EC 2.4.2.8
   PRPP + Mercaptopurine <=> PPi + 6-Thioinosine 5'-monophosphate  (cytosol)

8. 6-thioinosine 5'-monophosphate:NAD+ oxidoreductase, EC 1.1.1.205
   H2O + NAD + 6-Thioinosine 5'-monophosphate <=> NADH + H+ + 6-Thioxanthine 5'-monophosphate  (cytosol)

9. 6-methylthiopurine 5'-monophosphate ribonucleotide:diphosphate, EC 2.4.2.8
   PRPP + 6-Methylmercaptopurine => PPi + 6-Methylthioinosine-5'-monophosphate  (cytosol)

10. 6-thioguanosine monophosphate:diphosphate, EC 2.4.2.8
   PRPP + Thioguanine <=> PPi + 6-Thioguanosine monophosphate  (cytosol)

11. 6-thioxanthine 5'-monophosphate:L-glutamine amido-ligase, EC 6.3.5.2
   PPi + AMP + L-Glutamate + H+ + 6-Thioguanosine monophosphate => H2O + ATP + L-Glutamine + 6-Thioxanthine 5'-monophosphate  (cytosol)